Organism: Agromyces seonyuensis. Proteins placed by automatic annotation (unreviewed entries).

Sub-pathway: 3,4-dihydroxybenzoate from 3-dehydroquinate
Step 2 of 2: 3-dehydroshikimate dehydratase (EC 4.2.1.118). Genes: GB864_01430 (A0A6I4NS24)
  3-dehydroshikimate = 3,4-dihydroxybenzoate + H2O [RHEA:24848]

Pathway: 3,4-dihydroxybenzoate biosynthesis (aromatic compound metabolism) in Agromyces seonyuensis.
